L-methionine biosynthesis via salvage pathway in Pantherophis guttatus

Class: Amino-acid biosynthesis. Proteins placed by automatic annotation (unreviewed entries).

Sub-pathway: S-methyl-5-thio-alpha-D-ribose 1-phosphate from S-methyl-5'-thioadenosine (phosphorylase route)
Step 1 of 1: S-methyl-5'-thioadenosine phosphorylase (EC 2.4.2.28). Genes: MTAP (A0A6P9BDM8)
  S-methyl-5'-thioadenosine + phosphate = 5-(methylsulfanyl)-alpha-D-ribose 1-phosphate + adenine [RHEA:11852]

Sub-pathway: L-methionine from S-methyl-5-thio-alpha-D-ribose 1-phosphate
Step 1 of 6: S-methyl-5-thioribose-1-phosphate isomerase (EC 5.3.1.23). Genes: MRI1 (A0A6P9DHA4)
  5-(methylsulfanyl)-alpha-D-ribose 1-phosphate = 5-(methylsulfanyl)-D-ribulose 1-phosphate [RHEA:19989]
Step 2 of 6: methylthioribulose 1-phosphate dehydratase (EC 4.2.1.109). Genes: APIP (A0A6P9BPI8)
  5-(methylsulfanyl)-D-ribulose 1-phosphate = 5-methylsulfanyl-2,3-dioxopentyl phosphate + H2O [RHEA:15549]
Step 3 of 6: acireductone synthase (EC 3.1.3.77). Genes: ENOPH1 (A0A6P9D681)
  5-methylsulfanyl-2,3-dioxopentyl phosphate + H2O = 1,2-dihydroxy-5-(methylsulfanyl)pent-1-en-3-one + phosphate [RHEA:21700]
